Ncam2
Organism: Rattus norvegicus (translated from human by orthology)
Identifier: F1M8G9

Regulation collected from pathway and interaction resources:
Ncam2 acts on Ncam2 [Cellinker, DIP, HINT, IntAct; PMID 32589946, 21300289]
A0A8I6G502 acts on Ncam2 [Cellinker; PMID 32589946]
Cd72 acts on Ncam2 [Cellinker, Wojtowicz2020; PMID 32822567]
Signalling regulators without a cited paper, each acts on Ncam2: Ncam1 [CellChatDB, Wang]
Foxp3 regulates transcription of Ncam2 [HTRIdb; PMID 20554955]
Binding partners, no direction known: Prnp [HPRD, SPIKE; PMID 15146195, 16713569]